Organism: Solanum tuberosum
Source: MapMan bin assignment (PLAZA 5.0)

Genes assigned to this bin (1):
- PGSC0003DMG400000196

MapMan bin: Protein homeostasis > ubiquitin-proteasome system > ubiquitin-fold protein conjugation > SUMO conjugation (sumoylation) > SUMO chain-forming-ligase E4 enzyme (PIAL)
Identifier: 19.2.2.2.5
Parent bin: Protein homeostasis > ubiquitin-proteasome system > ubiquitin-fold protein conjugation > SUMO conjugation (sumoylation)
